IMP biosynthesis via de novo pathway in Deinococcus geothermalis DSM 11300

Class: Purine metabolism. Proteins placed by automatic annotation (unreviewed entries).

Sub-pathway: N(1)-(5-phospho-D-ribosyl)glycinamide from 5-phospho-alpha-D-ribose 1-diphosphate
Step 1 of 2: amidophosphoribosyltransferase (EC 2.4.2.14). Genes: purF (Dgeo_0063, Q1J2B8)
  5-phospho-beta-D-ribosylamine + L-glutamate + diphosphate = 5-phospho-alpha-D-ribose 1-diphosphate + L-glutamine + H2O [RHEA:14905]
Step 2 of 2: phosphoribosylamine--glycine ligase (EC 6.3.4.13). Genes: purD (Dgeo_1347, Q1IYP2)
  5-phospho-beta-D-ribosylamine + glycine + ATP = N(1)-(5-phospho-beta-D-ribosyl)glycinamide + ADP + phosphate + H(+) [RHEA:17453]

Sub-pathway: N(2)-formyl-N(1)-(5-phospho-D-ribosyl)glycinamide from N(1)-(5-phospho-D-ribosyl)glycinamide (10-formyl THF route)
Step 1 of 1: phosphoribosylglycinamide formyltransferase 1 (EC 2.1.2.2). Genes: Dgeo_1546 (Q1IY43)
  N(1)-(5-phospho-beta-D-ribosyl)glycinamide + (6R)-10-formyltetrahydrofolate = N(2)-formyl-N(1)-(5-phospho-beta-D-ribosyl)glycinamide + (6S)-5,6,7,8-tetrahydrofolate + H(+) [RHEA:15053]

Sub-pathway: 5-amino-1-(5-phospho-D-ribosyl)imidazole from N(2)-formyl-N(1)-(5-phospho-D-ribosyl)glycinamide
Step 1 of 2: phosphoribosylformylglycinamidine synthase (EC 6.3.5.3). Genes: purS (Dgeo_0066, Q1J2B5), purL (Dgeo_0064, Q1J2B7)
  N(2)-formyl-N(1)-(5-phospho-beta-D-ribosyl)glycinamide + L-glutamine + ATP + H2O = 2-formamido-N(1)-(5-O-phospho-beta-D-ribosyl)acetamidine + L-glutamate + ADP + phosphate + H(+) [RHEA:17129]
Step 2 of 2: phosphoribosylformylglycinamidine cyclo-ligase (EC 6.3.3.1). Genes: purM (Dgeo_1616, Q1IXX3)
  2-formamido-N(1)-(5-O-phospho-beta-D-ribosyl)acetamidine + ATP = 5-amino-1-(5-phospho-beta-D-ribosyl)imidazole + ADP + phosphate + H(+) [RHEA:23032]

Sub-pathway: 5-amino-1-(5-phospho-D-ribosyl)imidazole-4-carboxylate from 5-amino-1-(5-phospho-D-ribosyl)imidazole (N5-CAIR route)
Step 1 of 2: 5-(carboxyamino)imidazole ribonucleotide synthase (EC 6.3.4.18). Genes: purK (Dgeo_0081, Q1J2A0)
  5-amino-1-(5-phospho-beta-D-ribosyl)imidazole + hydrogencarbonate + ATP = 5-carboxyamino-1-(5-phospho-D-ribosyl)imidazole + ADP + phosphate + 2 H(+) [RHEA:19317]
Step 2 of 2: 5-(carboxyamino)imidazole ribonucleotide mutase (EC 5.4.99.18). Genes: purE (Dgeo_0082, Q1J299)
  5-carboxyamino-1-(5-phospho-D-ribosyl)imidazole + H(+) = 5-amino-1-(5-phospho-D-ribosyl)imidazole-4-carboxylate [RHEA:13193]

Sub-pathway: 5-amino-1-(5-phospho-D-ribosyl)imidazole-4-carboxamide from 5-amino-1-(5-phospho-D-ribosyl)imidazole-4-carboxylate
Step 2 of 2: adenylosuccinate lyase (EC 4.3.2.2). Genes: Dgeo_0688 (Q1J0J4)
  N(6)-(1,2-dicarboxyethyl)-AMP = fumarate + AMP [RHEA:16853]
  (2S)-2-[5-amino-1-(5-phospho-beta-D-ribosyl)imidazole-4-carboxamido]succinate = 5-amino-1-(5-phospho-beta-D-ribosyl)imidazole-4-carboxamide + fumarate [RHEA:23920]

Sub-pathway: formate from 10-formyl-5,6,7,8-tetrahydrofolate
Step 1 of 1: formyltetrahydrofolate deformylase (EC 3.5.1.10). Genes: purU (Dgeo_1488, Q1IYA1)
  (6R)-10-formyltetrahydrofolate + H2O = (6S)-5,6,7,8-tetrahydrofolate + formate + H(+) [RHEA:19833]
